detoxification of reactive carbonyls in chloroplasts

Organism: Micromonas pusilla CCMP1545
Source: MpusillaCyc enzyme list, placed on PMN pathways by enzyme name (computationally predicted pathway/genome database)

Reactions in order:
1. acrolein + NADPH + H+ <=> allyl alcohol + NADP+ (EC 1.1.1.54; ALLYL-ALCOHOL-DEHYDROGENASE-RXN)
   enzyme: acrolein aldehyde reductase, encoded by FGENESH2_KG.C_110050
2. acrolein + NADPH + H+ => 1-propanal + NADP+ (EC 1.3.1; RXN-12281)
   no enzyme is linked to this step in the database
3. H+ + methylglyoxal + NADPH => hydroxyacetone + NADP+ (EC 1.1.1.21; RXN0-4281)
   enzyme: methylglyoxal reductase, encoded by FGENESH2_KG.C_110050
4. (Z)-3-hexanal + NADPH + H+ => (Z)-hex-3-en-ol + NADP+ (EC 1.1.1; RXN-12300)
   no enzyme is linked to this step in the database
5. (E)-2-hexenal + NADPH + H+ => (E)-2-hexenol + NADP+ (EC 1.1.1.2; RXN-12299)
   enzyme: trans-2-hexenal reductase, encoded by FGENESH2_KG.C_110050
6. (E)-2-pentenal + NADPH + H+ => (E)-2-pentenol + NADP+ (EC 1.1.1; RXN-12297)
   enzyme: trans-2-pentenal reductase, encoded by FGENESH2_KG.C_110050
7. trans-4-hexen-3-one + NADPH + H+ => hexan-3-one + NADP+ (EC 1.3.1; RXN-12296)
   no enzyme is linked to this step in the database
8. pent-1-en-3-one + NADPH + H+ => 1-pentan-3-one + NADP+ (EC 1.3.1; RXN-12295)
   no enzyme is linked to this step in the database
9. but-1-en-3-one + NADPH + H+ => butan-2-one + NADP+ (EC 1.3.1; RXN-12293)
   no enzyme is linked to this step in the database
10. (Z)-but-2-enal + NADPH + H+ => 1-butanal + NADP+ (EC 1.3.1; RXN-12292)
   no enzyme is linked to this step in the database

Genes (1): FGENESH2_KG.C_110050

Identifier: PWY-6786
Synonyms: detoxification of small reactive electrophile species in chloroplasts
Pathway class: Metabolic Clusters; Detoxification
Linked pathways: (Z)-3-hexanal -> lipid peroxidation; (E)-2-pentenal -> lipid peroxidation; pent-1-en-3-one -> lipid peroxidation; (E)-2-hexenal -> lipd peroxidation; trans-4-hexen-3-one -> lipid peroxidation; but-1-en-3-one -> lipid peroxidation; (Z)-but-2-enal -> lipid peroxidation; acrolein -> lipid peroxidation
Evidence in the reference record: author statement, experimental
References: PMID 21169366, 19616008

Summary (from the reference record of this pathway):
General Background Oxidative stress in plants often occurs in response to biotic and abiotic stresses. The reactive oxygen species that form under oxidative stress can damage numerous biomolecules, including proteins and lipids. The chloroplast, an organelle often subject to oxidative stress, contains a high proportion of linolenic and linoleic acids in its membrane. When these prevalent fatty acids undergo lipid peroxidation, a variety of short-chain carbonyls may be formed. A subset of these, α,β-unsaturated carbonyls, such as acrolein are known to cause damage to cells and tissues. In chloroplasts, this damage can threaten to disrupt to vital process of photosynthesis [PMID 18538576, 19578873, 12694595]. Therefore, several mechnisms for detoxifying these reactive carbonyl compounds are present in chloroplasts [PMID 21169366]. Glutathione-S-transferase (GST)-based modification of toxic compounds is one robust system that is supported by high levels of glutathione in the chloroplast. But, there is evidence that compounds such as acrolein reduce the rate of photosynthesis when glutathione needed for detoxification in not available to allow the function of several Calvin cycle enzymes [PMID 19578873]. The NADPH-dependent set of reactions depicted in this metabolic cluster provide another means for reducing the toxicity of reactive eletrophilic carbonyl compounds in the chloroplast [PMID 21169366, 19616008]. Similar pathways for detoxification are likely to exist in the mitochondria and cytosol, but, they will be carried out by a set of related enzymes present in those compartments [PMID 21169366]. About This Pathway Two different type of enzymatic activities that can be used to minimize the threat posed by reactive carbonyl compounds are shown in this metabolic cluster. AOR acts to reduce the the unsaturated bond on α,β-unsaturated carbonyls, leading to the production of saturated ketones and aldehydes. Although the action of this enzyme is important, it cannot detoxify the whole assortment of reactive carbonyl compounds on its own. First, it does not show strong activity against α,β-unsaturated carbonyls that have more than 5 carbons. Second, the saturated aldehydes produced by AOR can also be dangerous to the plant. Therefore, additional enzymes with over-lapping substrate specificities, namely, a chloroplastic aldo-keto reductase and chloroplastic aldehyde reductase contribute to the protection of this organelle by reducing the carbonyl groups on toxic compounds to yield the corresponding alcohols [PMID 21169366, 19616008].
